Organism: Macaca mulatta

Receptors in cell-cell communication lists:
- ALK: listed by ConnectomeDB2025; inferred from the human pair; PMID 11278720
- ITGAM: listed by ConnectomeDB2025; inferred from the human pair; PMID 28939773
- ITGAV: listed by ConnectomeDB2025; inferred from the human pair; PMID 19141530
- ITGB2: listed by ConnectomeDB2025; inferred from the human pair; PMID 28939773
- ITGB3: listed by ConnectomeDB2025; inferred from the human pair; PMID 19141530
- KDR: listed by ConnectomeDB2025; inferred from the human pair; PMID 32681389
- MFRP: listed by ConnectomeDB2025; inferred from the human pair; PMID 36178190
- NRP1: listed by ConnectomeDB2025; inferred from the human pair; PMID 26408254
- PTPRB: listed by ConnectomeDB2025; inferred from the human pair; PMID 9660874
- PTPRZ1: listed by ConnectomeDB2025; inferred from the human pair; PMID 10212223, 10706604, 16814777
- RNF167: listed by ConnectomeDB2025; inferred from the human pair; PMID 36178190
- ROR1: listed by ConnectomeDB2025; inferred from the human pair; PMID 36178190
- SDC1: listed by ConnectomeDB2025; inferred from the human pair; PMID 15226297
- SDC2: listed by ConnectomeDB2025; inferred from the human pair; PMID 39285301
- SDC3: listed by ConnectomeDB2025; inferred from the human pair; PMID 8175719
- SDC4: listed by ConnectomeDB2025; inferred from the human pair; PMID 15226297

Ligand: PTN